Organism: Saccharum spontaneum
Source: MapMan bin assignment (PLAZA 5.0)

Genes assigned to this bin (18):
Sspon.01G0025240-1A, Sspon.01G0025240-1P, Sspon.01G0025240-2B, Sspon.01G0025240-3C, Sspon.01G0025250-1A, Sspon.01G0025250-1P, Sspon.01G0025250-2B, Sspon.01G0025250-3C, Sspon.01G0027610-1A, Sspon.01G0027610-1P, Sspon.01G0027610-2B, Sspon.01G0027610-3D, Sspon.01G0027650-1A, Sspon.01G0027660-1A, Sspon.01G0036570-1B, Sspon.01G0036570-2C, Sspon.02G0032260-1A, Sspon.02G0032260-3D

MapMan bin: Nutrient uptake > metal homeostasis > iron > regulation > bHLH-IVa-class iron homeostasis regulator
Identifier: 25.4.2.1.7
Parent bin: Nutrient uptake > metal homeostasis > iron > regulation
